Organism: Deinococcus radiodurans R1 ATCC 13939 DSM 20539, genome GCF_000008565.1 (Deinococcota); 9 of 11 orthologous groups of one pathway present.

- Gdh, Glucose 1-dehydrogenase (COG1063; EC 1.1.1.47): DR_RS08490 (WP_010888297.1, 348 aa), DR_RS11710 (WP_051618922.1, 419 aa), DR_RS13605 (WP_010889265.1, 392 aa)
- Gld, Glucose 1-dehydrogenase (COG2303; EC 1.1.5.9): DR_RS04985 (WP_010887610.1, 529 aa), DR_RS14235 (WP_051618845.1, 687 aa)
- Gnl, Gluconolactonase (COG3386; EC 3.1.1.17): DR_RS01440 (WP_010886922.1, 288 aa), DR_RS09155 (WP_010888425.1, 388 aa), DR_RS14605 (WP_027479767.1, 461 aa)
- GntK, Gluconate kinase (COG3265; EC 2.7.1.12): DR_RS09780 (WP_051618836.1, 187 aa)
- Gad, Gluconate dehydratase (COG4948; EC 4.2.1.39): DR_RS00235 (WP_027480242.1, 369 aa), DR_RS09580 (WP_164927980.1, 361 aa), DR_RS15860 (WP_010883950.1, 395 aa)
- CutA, Glyceraldehyde dehydrogenase large chain (COG1529; EC 1.2.99.8): DR_RS14750 (WP_010889490.1, 742 aa), DR_RS14780 (WP_010889496.1, 708 aa)
- CutB, Glyceraldehyde dehydrogenase medium chain (COG1319; EC 1.2.99.8): DR_RS14755 (WP_010889491.1, 344 aa), DR_RS14775 (WP_010889495.1, 338 aa)
- CutC, Glyceraldehyde dehydrogenase small chain (COG2080; EC 1.2.99.8): DR_RS14760 (WP_010889492.1, 187 aa), DR_RS14770 (WP_034349890.1, 187 aa)
- GckA, Glycerate 2-kinase (COG2379; EC 2.7.1.165): DR_RS05980 (WP_010887800.1, 344 aa), DR_RS16735 (WP_234944689.1, 87 aa)
Not found in this genome: GntF (COG1070), GarK (COG1929)

Pathway or system: Non-phosphorylated Entner-Doudoroff pathway.
